Organism: Selaginella moellendorffii
Source: MapMan bin assignment (PLAZA 5.0)

Genes assigned to this bin (1):
- SMO232G0067

MapMan bin: Photosynthesis > photophosphorylation > photosystem II > assembly > chaperone-like assembly factor (SCO2/CYO1)
Identifier: 1.1.1.3.16
Parent bin: Photosynthesis > photophosphorylation > photosystem II > assembly
